Beta-alanine biosynthesis in Arabis nemorensis

Class: Amino-acid biosynthesis. Proteins placed by automatic annotation (unreviewed entries).

Other members. Genes: ANE_LOCUS8478 (A0A565B8S6)
